# tetrapyrrole synthesis > GSA

Organism: Eucalyptus grandis
Source: MapMan bin assignment (MapMan 3, Phytozome 201)

Genes assigned to this bin (3):
- EUGRSUZ_F04303
- LOC104440782 (ornithine aminotransferase, mitochondrial)
- LOC104425091 (alanine--glyoxylate aminotransferase 2 homolog 3, mitochondrial)

Identifier: 19.3
Parent bin: tetrapyrrole synthesis
